Organism: Eucalyptus grandis
Source: MapMan bin assignment (PLAZA 5.0)

Genes assigned to this bin (5):
LOC104450017, LOC104417304, LOC104423968, Eucgr.J02417, Eucgr.J02411

MapMan bin: Redox homeostasis > thiol-based redox regulation > methionine sulfoxide reductase activities > methionine S-enantiomer sulfoxide reductase (MsrA)
Identifier: 10.4.4.1
Parent bin: Redox homeostasis > thiol-based redox regulation > methionine sulfoxide reductase activities
